A KEGG organism pathway
Organism: Pseudoduganella plicata (Prokaryotes > Bacteria > Betaproteobacteria > Pseudoduganella)
The steps and any description are KEGG's general ones. This genome's genes are matched to them by orthology.

[Genes]
  E1742_12495: RNA pyrophosphohydrolase [K08311; EC 3.6.1.-]
  E1742_10070: Rne/Rng family ribonuclease [K08300; EC 3.1.26.12]
  E1742_09260: phosphopyruvate hydratase [K01689; EC 4.2.1.11]
  pnp (E1742_07770): polyribonucleotide nucleotidyltransferase [K00962; EC 2.7.7.8]
  E1742_02155: DEAD/DEAH box helicase [K11927; EC 5.6.2.7]
  E1742_07180: DEAD/DEAH box helicase [K11927; EC 5.6.2.7]
  E1742_11280: DEAD/DEAH box helicase [K11927; EC 5.6.2.7]
  E1742_24805: DEAD/DEAH box helicase [K11927; EC 5.6.2.7]
  rnr (E1742_25890): ribonuclease R [K12573; EC 3.1.13.1]
  E1742_09055: ATP-dependent DNA helicase RecQ [K03654; EC 5.6.2.4]
  recQ (E1742_13890): DNA helicase RecQ [K03654; EC 5.6.2.4]
  E1742_12995: transcription termination factor Rho [K03628]
  dnaK (E1742_13765): molecular chaperone DnaK [K04043]
  groL (E1742_10715): chaperonin GroEL [K04077; EC 5.6.1.7]
  hfq (E1742_08205): RNA chaperone Hfq [K03666]
  ppk1 (E1742_25610): polyphosphate kinase 1 [K00937; EC 2.7.4.1]
  pcnB (E1742_13555): polynucleotide adenylyltransferase PcnB [K00970; EC 2.7.7.19]

The pathway described above: RNA degradation - Pseudoduganella plicata
KEGG pathway mpli03018
Class: Genetic Information Processing > Folding, sorting and degradation

The correct processing, quality control and turnover of cellular RNA molecules are critical to many aspects in the expression of genetic information. In eukaryotes, two major pathways of mRNA decay exist and both pathways are initiated by poly(A) shortening of the mRNA. In the 5' to 3' pathway, this is followed by decapping which then permits the 5' to 3' exonucleolytic degradation of transcripts. In the 3' to 5' pathway, the exosome, a large multisubunit complex, plays a key role. The exosome exists in archaeal cells, too. In bacteria, endoribonuclease E, a key enzyme involved in RNA decay and processing, organizes a protein complex called degradosome. RNase E or R interacts with the phosphate-dependent exoribonuclease polynucleotide phosphorylase, DEAD-box helicases, and additional factors in the RNA-degrading complex.
